Organism: Digitaria exilis
Source: MapMan bin assignment (PLAZA 5.0)

Genes assigned to this bin (3):
- Dexi5A01G0029810
- Dexi5B01G0030100
- Dexi5B01G0030120

MapMan bin: DNA damage response > base excision repair (BER) > apurinic/apyrimidinic (AP) endonuclease activities > AP-endonuclease (ARP)
Identifier: 14.5.10.3
Parent bin: DNA damage response > base excision repair (BER) > apurinic/apyrimidinic (AP) endonuclease activities
